Organism: Homo sapiens

Components:
1. PTDSS1 (Phosphatidylserine synthase 1, UniProt P48651)
2. VKORC1 (Vitamin K epoxide reductase complex subunit 1, UniProt Q9BQB6)

hu.MAP: huMAP3_07810.1
Evidence: machine learning method evidence used in automatic assertion (ECO:0008004)

Complex: Predicted complex PTDSS1-VKORC1
Complex Portal accession: CPX-17894